Pyridoxal 5'-phosphate salvage in Filimonas lacunae

Class: Cofactor metabolism. Proteins placed by automatic annotation (unreviewed entries).

Sub-pathway: pyridoxal 5'-phosphate from pyridoxine 5'-phosphate
Step 1 of 1: pyridoxal 5'-phosphate synthase (EC 1.4.3.5). Genes: pdxH (SAMN05421788_1011402, A0A173MR96)
  pyridoxine 5'-phosphate + O2 = pyridoxal 5'-phosphate + H2O2 [RHEA:15149]
  pyridoxamine 5'-phosphate + O2 + H2O = pyridoxal 5'-phosphate + H2O2 + NH4(+) [RHEA:15817]
